Pathway: Valine, leucine and isoleucine biosynthesis - Acholeplasma brassicae
KEGG pathway abra00290
Organism: Acholeplasma brassicae (Prokaryotes > Bacteria > Mycoplasmatota > Acholeplasma)
Genes are placed on KEGG's reference pathway by orthology. The organism may not use every step.
Class: Metabolism > Amino acid metabolism

Reactions
- 3-Methyl-2-oxobutanoic acid => L-Valine. L-Valine + H2O + NAD+ <=> 3-Methyl-2-oxobutanoic acid + Ammonia + NADH + H+ (R01434, EC 1.4.1.9). Catalysed by leucine dehydrogenase: BN85308210.
- (S)-3-Methyl-2-oxopentanoic acid => L-Isoleucine. L-Isoleucine + NAD+ + H2O <=> (S)-3-Methyl-2-oxopentanoic acid + Ammonia + NADH + H+ (R02196, EC 1.4.1.9). Catalysed by leucine dehydrogenase: BN85308210.
- L-Leucine <=> 4-Methyl-2-oxopentanoate. L-Leucine + H2O + NAD+ <=> 4-Methyl-2-oxopentanoate + Ammonia + NADH + H+ (R01088, EC 1.4.1.9). Catalysed by leucine dehydrogenase: BN85308210.
